TRAES3BF017100030CFD_g targets (part 4 of 14)
Triticum aestivum, PlantRegMap

Genes with the motif in their promoter, continued:
TRAES3BF007600040CFD_g Traes_4DL_E290C1510 TRAES3BF151900030CFD_g Traes_1BS_16602BCEC Traes_2AL_BB532DA7A Traes_2DL_0A96AAC5B Traes_6AL_BDABFD3D9 TRAES3BF041000150CFD_g Traes_2DS_7EDB434AD Traes_2BL_AD14FCE24 TRAES3BF076600020CFD_g Traes_7AS_FFA145407 Traes_4BL_003246C75 Traes_4DS_C874E8B66 Traes_4DL_B2A4047E7 Traes_3DS_B08EEE1D6 Traes_6DL_A91666F22 Traes_5DS_A6AE32DCD Traes_2BL_B1B2125A0 Traes_7BL_E909411A1 Traes_5DL_5EF05FA72 Traes_3AS_360046B1D Traes_3DL_71C489A10 Traes_1AL_D0CB07C73 Traes_6AL_6518BC798
Traes_4DS_36B1E14CB TRAES3BF010400220CFD_g Traes_2BL_577534D2D TRAES3BF075400030CFD_g Traes_2DL_FE9014579 Traes_4BL_C3F7CB02F Traes_4DS_B421A098D TRAES3BF030600030CFD_g TRAES3BF084200030CFD_g Traes_2AL_E427F282A Traes_4BS_26E36A86A TRAES3BF048500030CFD_g Traes_1DL_8C6B737E9 Traes_1AL_4E4321735 Traes_6AL_2C6471F13 TRAES3BF044100060CFD_g Traes_4AL_A72283150 Traes_6BL_80713D8E7 Traes_2BL_5BBC2B35B Traes_1AS_901EDBCC0 Traes_4AL_DF2454E0F Traes_4DS_B1A4FC5AD Traes_5BL_AB802B5C4 Traes_6AS_B2A574DAC Traes_4BS_BD2054679
Traes_4BL_8B3E9186C Traes_5DS_2E06A1F03 Traes_6BL_F8C60E70C Traes_5BL_1667563F2 Traes_7DL_9C6AE3E5E TRAES3BF138600040CFD_g Traes_7BL_20B08C649 Traes_4AL_6BC2A5EB8 TRAES3BF081300060CFD_g Traes_2AL_0189B6EE1 TRAES3BF023800070CFD_g Traes_1AL_3DD474DFC Traes_2BS_B81B9AF3B Traes_6BL_35D878037 Traes_5DL_8D2F67120 Traes_4AS_FD1BF59C6 Traes_2BS_B6A0CB7F7 Traes_4AL_CCC78A9AB Traes_7BS_1D9F44049 Traes_7AS_87D068627 Traes_6DL_19828A069 Traes_2BL_56E9F2403 TRAES3BF051700010CFD_g TRAES3BF086800100CFD_g Traes_5BL_70D2485B2
Traes_2DL_13533D388 EPlTAEG00000002578 TRAES3BF005900010CFD_g Traes_4BL_64CA7E17F Traes_7AS_515D4A118 Traes_1AL_DDDE58132 TRAES3BF037300170CFD_g Traes_6AL_8894386AA Traes_4AL_3B05D8EC6 TRAES3BF039400050CFD_g Traes_1DL_163F89596 Traes_7BL_3F820DEBB Traes_6AL_DB580C326 Traes_4DL_7564D43A9 Traes_2DL_48F2AFE85 Traes_4AS_27D390988 Traes_6AL_169819CDF Traes_6DS_49E3DF43C Traes_7DL_842F1EB7D Traes_4BS_6F265221C Traes_1AL_1E7404054 Traes_4DL_7A07A4D88 Traes_5BL_FC28DECD0 Traes_4BL_7F70E06E1 Traes_6DS_F23A0A25E
TRAES3BF017000030CFD_g Traes_6DS_2B2F9C290 TRAES3BF089200050CFD_g TRAES3BF114300100CFD_g Traes_2DL_8AB4895C2 Traes_4DL_394645234 Traes_4DS_F4D15D939 Traes_7AS_B43835560 Traes_2AS_812F96267 Traes_7AL_6437FFBD7 Traes_5BL_7AE04C6B2 Traes_6BL_CE9FF206C Traes_1BS_1773DE515 TRAES3BF044200280CFD_g Traes_5BL_9EB8DE389 Traes_2BS_08D23C368 TRAES3BF266400020CFD_TG Traes_5AL_F8DEBE8E7 Traes_1AL_13E5810F4 TRAES3BF153000010CFD_g Traes_4DL_F9C8E490E Traes_2AL_B6FD3BC6C Traes_7DL_84B4B7F671 Traes_2AS_62FFF598C EPlTAEG00000007578
TRAES3BF032500060CFD_g TRAES3BF011100080CFD_g TRAES3BF091800040CFD_g Traes_2DL_E58410BBC Traes_5DL_CBACC821F Traes_2BL_6E0B90C7E Traes_6BL_A8A9A2308 Traes_4BL_9886073D5 TRAES3BF111700100CFD_g Traes_3DS_F7202E875 TRAES3BF038300110CFD_g Traes_5DL_7F82B2331 Traes_7AL_71F10575E Traes_7BS_20BB970B7 Traes_4BL_D3A9ED55E Traes_7DS_1045AD9DF Traes_3DS_83BC04951 Traes_4AS_F0F7FAD24 Traes_4BL_B603D10B1 Traes_2AS_5D4814B59 Traes_6BL_8AE35A9A9 Traes_4AL_42EF20367 Traes_5DL_11F618A4D Traes_1BS_B0EB1EB59 Traes_5BS_5F964C9F1
Traes_2AL_07E23D33F Traes_1AS_41C91295B EPlTAEG00000000678 TRAES3BF003300110CFD_g Traes_5BL_9DD83DB7C Traes_2AS_8ADD436DA Traes_2AL_5E24D615B Traes_6AL_86CD2C27C Traes_5DS_E9687C24F Traes_5DL_2116F910E Traes_1DS_FAF77B2EC TRAES3BF072500100CFD_g Traes_7DS_31EAB3659 Traes_5DS_BF2A02668 Traes_5DL_04CD1FDBC Traes_2BS_DDF26C784 EPlTAEG00000006910 Traes_1DL_09CC1A3BF Traes_4DS_B8A5D78BD Traes_2DS_0BF7C835A EPlTAEG00000005519 Traes_6DS_03B231497 Traes_2AL_4A554018B Traes_6AS_6DE9185A5 Traes_4AL_CF6A76C93
Traes_4BL_6ABA3FD7B TRAES3BF110400010CFD_g Traes_5BL_77D6FBFEA Traes_3AS_5A6A8504E Traes_4DL_4A0341E1A Traes_2DL_57B0D42E6 Traes_6AS_12DB70ECF Traes_6DL_B99395E69 Traes_6BL_CCCC75EB3 Traes_7DL_4B5D31084 Traes_3DS_948E05987 Traes_4BS_B913FA70A Traes_1AL_751745AD9 Traes_2BL_03D157FCD TRAES3BF027200030CFD_g Traes_7DS_EDBF67F98 Traes_4DL_65B3128BF TRAES3BF015700050CFD_g Traes_2BL_518FA04C0 Traes_3AS_23DD72C56 Traes_4DS_F75598562 Traes_6AS_FCFE7953F Traes_5BL_34593C7D1 Traes_1DL_0CB363172 Traes_4DL_01BE8F7DE
TRAES3BF112600010CFD_g Traes_2AL_AA4A2A57D TRAES3BF043100020CFD_g TRAES3BF082100130CFD_g Traes_4DL_D3BD8A6BC Traes_2BS_D00FD1740 Traes_4AS_D601C6E01 TRAES3BF044000040CFD_g Traes_4DL_DBFA80979 Traes_2BL_0CC943834 Traes_6DS_9CE96E1E5 Traes_2DL_0EE6946A8 Traes_4DS_57F2E371B Traes_4BS_D2841A74E Traes_4AL_F415BFF34 Traes_1AS_374BCC21C Traes_2BS_06CB46BEF Traes_5BL_26B26165E Traes_2AL_C4C77D3C7 Traes_4BS_E03C44596 Traes_5DL_47448F729 Traes_7DL_04EE93B8F Traes_7AL_C30BEC9CE Traes_4DL_F439EDA6D Traes_2BS_F4166E3C6
Traes_1AL_08D8D344F Traes_2DS_9C0C983B2 Traes_7BL_56B80DB6F Traes_4DS_D2FB2C31D Traes_5DL_7503D50CA Traes_2AL_837353248 Traes_5BL_717B3FD10 Traes_5DS_F7BDEFF2D TRAES3BF272600020CFD_g TRAES3BF024700100CFD_g Traes_5BL_2C0792D10 Traes_5AL_F0C82D6E2 TRAES3BF020200050CFD_g TRAES3BF093200030CFD_g TRAES3BF096800070CFD_g Traes_2DL_54095DA5D Traes_2DL_8EA60A813 Traes_2AS_53BFA14C7 Traes_2AL_57BF37A86 Traes_2DL_7DCAF9BE9 Traes_5BL_1B837AF65 Traes_4BL_96D26EBE3 Traes_2DL_13C10DB2C TRAES3BF016700040CFD_g EPlTAEG00000001905
Traes_4BL_5370E1E38 Traes_6DL_6C593B3E3 Traes_4AL_0174250EB TRAES3BF273300040CFD_g Traes_1AL_E1701918C Traes_7DL_2F207DE17 Traes_6DS_39D78B2B5 Traes_2BL_CA7E1239C Traes_4AL_F116A349B Traes_4DS_9CD0D210E TRAES3BF116800020CFD_g Traes_2BL_C834427B5 Traes_6DS_C87C427E3 Traes_5BL_2F5DE2FA9 EPlTAEG00000006239 Traes_2AL_04F330EDC TRAES3BF011100060CFD_g Traes_5BL_56FA033D5 Traes_4DS_2A0AF2D33 Traes_2DL_15C481655 Traes_6BS_193FC8B1F Traes_5DS_E0688C1DF Traes_6AL_CFD285194 Traes_2AS_D66FB2E90 Traes_3AL_135846A82
TRAES3BF078700020CFD_g Traes_4BL_33899BB0D Traes_7DL_99CBA4440 Traes_5DS_415E59D0D TRAES3BF118900030CFD_g Traes_1BL_73E5A673A Traes_6AS_A2EAE01C1 Traes_7AS_71541512F Traes_6DS_8F684013D Traes_3AS_3715C0FA8 Traes_7DS_4AF5C695F Traes_1BL_28E8F55C4 Traes_4DL_93102E03D Traes_4BL_F15D3655D Traes_4AL_9741E1263 Traes_3DS_01B30A76D Traes_5DS_F8D323D4D Traes_2AL_8BA680798 TRAES3BF060800020CFD_g Traes_2BL_185ED969B Traes_5DL_C09248267 Traes_2BL_944F8F6E2 Traes_5DL_CF14C84B5 Traes_4AS_98710A490 TRAES3BF027700220CFD_g
Traes_7AL_593EA425F Traes_4AL_01FBB334C Traes_3DS_CEB6ACFB1 Traes_3B_C059D50E6 Traes_5DL_D1308CFAD Traes_4BS_90E9A4730 TRAES3BF091200140CFD_g Traes_7AS_9AADF9399 TRAES3BF008500120CFD_g Traes_1BS_4D249391E TRAES3BF083000080CFD_g Traes_5DS_54CB02A79 Traes_5AL_3CF63A1F6 TRAES3BF155700050CFD_g Traes_2DL_3044893D1 Traes_2AS_E6DE173BA Traes_6BS_124AE243B Traes_3AL_16705CE25 Traes_2AL_8DD8BB7C1 TRAES3BF072500060CFD_g TRAES3BF033500020CFD_g Traes_4DL_623532BDA Traes_5DS_9A3B2CD4E Traes_7AS_2BB950094 Traes_5DL_99650741C
Traes_1BL_2B5FBD5D8 Traes_2BS_CDE410A7D Traes_7AL_E287CFFC5 TRAES3BF160600010CFD_g Traes_5DS_B4C0887A1 Traes_2AL_3D221F120 Traes_6AS_F10B21F26 TRAES3BF044400020CFD_g TRAES3BF090200040CFD_g Traes_7DS_595098E50 Traes_5DL_E6020ED31 Traes_6DS_DEF2E0AA7 Traes_2BS_41BB88428 Traes_7AL_35DF3FD42 TRAES3BF068800010CFD_g Traes_2BL_9EEDF390E Traes_1AS_D9E511D04 Traes_5AL_D24A24C13 Traes_4DS_8DF2A01C2 Traes_2AL_07C3904E3 Traes_7DL_2BE8008C3 Traes_4BL_18F96F08A TRAES3BF171700120CFD_g Traes_4AL_85B9B7CDB1 TRAES3BF057600070CFD_g
TRAES3BF038800030CFD_g Traes_2AS_DFD99D0BC Traes_4AS_4B236E907 TRAES3BF062500080CFD_g Traes_4BS_61A38B6BA Traes_7DL_3B8CB9B2E Traes_2BS_629FADCEC1 Traes_4DL_F3058B05B Traes_5BS_6449E6323 TRAES3BF060700020CFD_g TRAES3BF038400040CFD_g Traes_5BL_8D7CE9CF9 TRAES3BF032400060CFD_g Traes_2BS_C8843DDB4 Traes_5DL_CE81982AA Traes_2DL_B7ECF4B311 Traes_1DL_F5626C47E Traes_6BS_C007FC888 TRAES3BF074300050CFD_g Traes_2BL_30B6AD02A Traes_4AS_ED397786C Traes_6AL_0AFFB6EB0 Traes_4DL_879C8557D Traes_5DL_41AEE3AD2 Traes_1AL_8553A6B56
Traes_6DL_C035E2EAB Traes_5AL_B5B1E46AF Traes_5DL_A9EF7BDF8 Traes_5BL_BF74C88F7 Traes_2AL_688678052 Traes_7DS_57C5B8361 Traes_4AL_D53883B0D Traes_6AL_32972632A TRAES3BF118400050CFD_g Traes_5BL_E9B6D90A6 TRAES3BF039800010CFD_g Traes_1AS_2C5BC8547 Traes_5AS_9C7C92E71 Traes_5AL_FD1216172 Traes_5DS_45B42608B Traes_5BL_D995CC4F4 Traes_7AS_57DF73E28 Traes_5BL_7AA2C52BB Traes_6AS_ECF56A55D Traes_4BS_C90B4605B Traes_6BS_A09EEDEA0 Traes_5AL_195A23411 Traes_2DS_CE7A57AB0 Traes_6AL_57F4E85DA Traes_4DS_F24DCE987
Traes_2DS_D61EB98FD Traes_5BL_1F38B9D05 Traes_6AS_663ECDFB13 Traes_4BL_2357EC0CA Traes_4BL_9859F0705 Traes_1BS_A097EE9C8 Traes_1DS_BF178847F Traes_5BL_6D2126519 Traes_5AL_CFBF2CACE Traes_1AL_F0648088C Traes_4AL_4576D39A6 Traes_6AL_362F82EAD EPlTAEG00000008361 Traes_1AS_2A1EC8D4A Traes_7DL_18287B4F2 TRAES3BF090800020CFD_g Traes_4BS_575CA08AA Traes_5BL_47E0179A2 Traes_5DL_0D8BB1DD6 Traes_2AL_A9B7A5439 Traes_6AL_763EE2AED Traes_2DL_335763656 Traes_4AL_81AAFD885 Traes_6AL_7139677C8 Traes_4BS_B5519C4BF
Traes_2AS_467FD5266 TRAES3BF135900010CFD_g Traes_2DL_DFF964F2E Traes_6DL_2A8470A5D TRAES3BF032400050CFD_g Traes_2AL_82A3E86D7 Traes_1DL_263755449 Traes_5BS_2662C1633 Traes_2AL_A73974065 Traes_3AS_E64FFFCCE1 Traes_1AL_6EB4D5217 Traes_7AL_EC780485C TRAES3BF060500150CFD_g TRAES3BF045600080CFD_g Traes_5DL_F1679611A TRAES3BF052200030CFD_g Traes_4DL_C9969C8D4 Traes_5AL_8B78983B1 TRAES3BF007500030CFD_g Traes_6AS_DC8630FF3 Traes_1DL_993E148C6 Traes_2AL_83B93754E Traes_1AL_C4FD07F1C TRAES3BF278100010CFD_g TRAES3BF007400060CFD_g
Traes_7AS_757104857 Traes_2AL_30BE9A333 Traes_1BS_BDA7E2864 Traes_5AL_D9180D999 Traes_2BL_BC03C2994 Traes_2BS_5A8E027D3 Traes_5DL_A603924D5 Traes_5BL_DF8D1B819 Traes_1AL_A49BE4BBE Traes_1BS_A78A21B9A Traes_2AL_F7BC8590F Traes_7DL_1F6591D75 Traes_6AS_8A865BB1E Traes_4BL_7514715171 Traes_2BL_A8FA2D24C Traes_3DL_4E97DA160 TRAES3BF020500030CFD_g Traes_1AL_FC91B76B1 Traes_4AL_5CF691625 Traes_5DL_6889FCB7A Traes_1BL_85454BC77 Traes_4BL_E7A3776D6 Traes_4AS_A7507A8AF Traes_2DL_BD6982F06 Traes_5AL_5E470D73E
Traes_2BL_7B501C41D1 Traes_5DL_38D7997D0 Traes_3AS_0687F9D8E TRAES3BF079700070CFD_g Traes_5DL_3A931DCB0 TRAES3BF016200050CFD_g Traes_4AL_AAE3ED9CD Traes_6DL_BBAC725C3 Traes_2AL_DAAECA925 TRAES3BF063600180CFD_g TRAES3BF020200070CFD_g Traes_5BL_0DB47CE0A Traes_4BL_0070A23BF Traes_5DS_EDA1C856E Traes_5DL_ACC3B2647 Traes_1BL_E861D2D21 Traes_5AL_04D3E97F0 Traes_2DL_219825195 Traes_2BS_AABC82444 Traes_7BS_5417D4F7B Traes_2DL_97C84F6D5 Traes_2AL_BF9D0132E Traes_5BL_7F84602F3 TRAES3BF074200110CFD_g Traes_4BL_7441A85D3
Traes_4DL_6555ABB5E Traes_2AL_CF5B0260E TRAES3BF074000010CFD_g Traes_2BS_9BF3F0F0D Traes_2DS_896F9F33B Traes_2DS_F5C7BB2A5 Traes_2AL_19401E3F3 Traes_6AL_D85109FAA TRAES3BF026000070CFD_g Traes_2BL_295C2E682 TRAES3BF098600020CFD_g Traes_4DL_F9F77F619 Traes_1BL_4C0C7CA0A Traes_3DS_62C657A01 Traes_7DL_1A45BDE27 Traes_7DS_3880F0FD0 Traes_6DL_31EE00985 Traes_4AS_5E6DCF0BB Traes_5DL_7B922D9F7 Traes_5DL_7902F751D Traes_2AL_2ECC27B75 Traes_5BL_41F9FAA36 Traes_1AS_0124778B8 Traes_5BL_A4DF3C30D Traes_6DL_569FCEEC5
TRAES3BF039300030CFD_g Traes_4AS_4517F1EE9 Traes_2DL_12A2C7A7A Traes_2BL_313E25E8A TRAES3BF032300010CFD_g Traes_6DL_2BB7082E6 Traes_2DS_E6705A7AF Traes_7DS_6A4519319 Traes_4AL_44C4C0B50 Traes_2DS_4D34CF603 Traes_2DL_C5CA5148F Traes_4DL_5CA017A98 TRAES3BF045200020CFD_g Traes_1BL_D4840E036 Traes_1DL_E732B4AE4 Traes_5BS_855C0C5F3 Traes_7DL_27519AB2B Traes_6AS_AC5006C21 Traes_2BL_3198833F4 Traes_6DL_88259C187 Traes_2AL_DE6776093 Traes_1DL_84DBF561A Traes_1BS_7ED952EB4 Traes_2DS_08D6F2B5C Traes_1AL_610CBEE3F
Traes_1DS_D2B82C1F3 Traes_2BL_7041808D3 Traes_3AL_ABA804B61 TRAES3BF105300050CFD_g Traes_7DL_6D797FC98 Traes_1AS_AC7CAC6F3 TRAES3BF024300260CFD_g Traes_7AL_8765F32C5 Traes_6DL_1334C2E40 TRAES3BF011700130CFD_g Traes_1BL_802F437E8 Traes_7AS_78E520FAB Traes_5BL_4E3C3BFF2 TRAES3BF171300010CFD_g Traes_6DL_0711F00D6 Traes_5DS_68DBDBC16 Traes_1AS_3451447E0 Traes_2DL_113F21F4B Traes_5DS_4A0738B07 TRAES3BF091800090CFD_g Traes_6AL_73DF873F8 Traes_6DL_D9C861357 Traes_2AL_B3C7910DC TRAES3BF136400050CFD_g TRAES3BF063400080CFD_g
Traes_4DS_982F0103E TRAES3BF078500140CFD_g Traes_3DS_20EA8DED8 Traes_2BS_93A52D43B Traes_1DL_6A8F0AD75 Traes_3B_0C069AE53 Traes_7BL_6ABECE7EF Traes_3DS_A0676BAEA TRAES3BF097800020CFD_g Traes_7DL_801BC1E0F Traes_4AS_1CDA71553 TRAES3BF020300060CFD_g Traes_2DL_C9EA5D8F1 Traes_4AL_B6992AAA6 Traes_7BL_6C7E44DD8 Traes_4BL_973E6500E EPlTAEG00000001918 Traes_2BL_41F803764 Traes_7AS_CE85DC6A4 TRAES3BF140400010CFD_g Traes_2AL_268718845 Traes_2AS_0D223C483 Traes_1BL_3BAB2E95C Traes_5AL_55A4661F4 Traes_4DL_C0514DDDF
Traes_2DL_A43EE8523 Traes_2BL_7DD475D5B1 Traes_2BL_EF510548D Traes_2DL_55A7632BB Traes_1AL_6FE68F3A5 TRAES3BF179600010CFD_g Traes_2BL_86A297DE8 EPlTAEG00000001679 Traes_4BL_E12685B691 Traes_2AL_E1B2BB4DC Traes_1AL_32CCF4E72 Traes_5BL_A0ED5623C EPlTAEG00000009268 Traes_4BL_0880EC1ED TRAES3BF035700010CFD_g Traes_5DS_AACA2EBA3 Traes_5BL_2CB40EA34 Traes_2BL_207132C6C Traes_2DL_98B2CF28A TRAES3BF067800180CFD_g Traes_1BS_215525F54 Traes_7AL_A7C5F0C23 Traes_1DS_640A919C0 Traes_7DL_4ABBF0B9B Traes_5BS_938D6B791
Traes_7DL_0E95F6220 TRAES3BF059200020CFD_g Traes_6BL_D56AC221F Traes_4DL_963210352 Traes_4AL_3051E51BE Traes_2BS_EC2DEA22A Traes_3AS_F43D73F09 Traes_6BL_B182ED769 TRAES3BF268900030CFD_g TRAES3BF176600020CFD_g Traes_1DL_48FDD0962 Traes_3B_B777F2656 Traes_2BL_A50C37710 Traes_2BS_76FEB367C Traes_2DS_43CBE4F79 Traes_1DL_42EB3C35E Traes_7DL_FCA4D310B Traes_5BL_C1E5BBED1 TRAES3BF206600010CFD_g Traes_4AL_164AE6949 Traes_2DS_87EBC0D01 Traes_2AL_90DC433FE Traes_2BL_D56B95BAF Traes_4AL_304857244 Traes_2BS_757213F07
Traes_2BL_F4D4171CB1 Traes_5DL_52B952D4F Traes_5BL_AED694385 Traes_1AL_FB8604997 Traes_5BL_07BA5D42C Traes_1DL_715725157 Traes_1AL_4575D8E0B Traes_2AS_7377C20831 Traes_5BL_4303FC19A Traes_4BL_AC828CAFE Traes_5BL_630B8A0B9 Traes_1BL_E514AAA99 Traes_4BS_195968869 TRAES3BF038300070CFD_g Traes_4AS_683E7BCE1 Traes_2BL_83CF18165 TRAES3BF038400030CFD_g Traes_2DS_C53EC62E8 Traes_4AL_07DD1A9CD Traes_4BL_1E214E5C8 Traes_4DL_5B27101C5 TRAES3BF008700040CFD_g Traes_4DS_EF0ED3E00 Traes_1BS_44C7DCE78 Traes_6AS_809224530
TRAES3BF003500060CFD_g Traes_1BL_337760BBE Traes_5BL_FB7AA1702 TRAES3BF051400040CFD_g Traes_7DS_18AAE7AA4 Traes_4AS_DF967F224 Traes_7AS_ABDAEB668 Traes_4DL_CE933F9A6 TRAES3BF036800150CFD_g Traes_4AL_E6A24D82F Traes_6AL_E8CD2C02B Traes_2DS_B44C1979E TRAES3BF039300160CFD_g Traes_6AL_3D09B4D0F Traes_5DS_866BAC69D Traes_2AS_5233F6588 TRAES3BF128500080CFD_g Traes_3DL_5E2342C78 Traes_2BS_3C691DEAB Traes_4DL_98291F88B Traes_6BL_25C26BDFC Traes_7BS_8EC9D0B2B Traes_2DS_84B4D58B2 Traes_4BL_BAD655381 Traes_2AL_A03E89E88
Traes_5BL_DB83FBE911 Traes_2BL_33F40653B Traes_5BL_F5A2E009E Traes_2BS_3672CDBBC Traes_5BL_378490F38 Traes_6AL_779D5240A Traes_2AL_5C6928F55 Traes_5BL_86A6A1185 Traes_6DL_1EF7D8E56 TRAES3BF068700030CFD_g Traes_1DS_EEBA94F4D Traes_4DS_6F6CAA8811 Traes_2BL_44AF6C8FD Traes_4AS_91AE284B1 Traes_1AL_D6A532C66 Traes_2BL_1A433BFF1 Traes_7AS_8C28E8DA1 Traes_7DL_95E6AD721 TRAES3BF026700030CFD_g Traes_4AL_1CD626203 Traes_2DL_6665FCBB8 Traes_4DL_538B9E120 Traes_1BL_A98B89218 Traes_2AL_71284ABA3 Traes_6DL_31C0EE45D1
Traes_4DL_FE768E3F2 Traes_5DL_F358F3654 Traes_3AS_4E27EBC37 Traes_2AL_1C1632167 Traes_4DS_576AD603B Traes_2BL_23A3ADF1F Traes_7AS_59F39D24C TRAES3BF029600010CFD_g Traes_4BS_626302BD2 Traes_1AS_DBD8694E0 TRAES3BF026100070CFD_g Traes_4DL_A52217698 TRAES3BF012600050CFD_g Traes_5BL_7657F73D5 Traes_2AL_F26FE4987 Traes_4DL_599F12E56 Traes_5BL_DF35BE5AD Traes_5DL_BC24DCBD1 Traes_4DS_FAC8C81BF Traes_2AL_2E0E5D433 Traes_2BL_20929BE3E Traes_4AL_51F69C27C Traes_6AS_991B780D1 Traes_3DL_564FE4223 TRAES3BF027700050CFD_g
Traes_6AL_4666D9237 TRAES3BF073700130CFD_g TRAES3BF057700010CFD_g Traes_2DS_CAC18DAA3 Traes_5BL_D656F236F Traes_4BL_CF3E56FCD Traes_3DS_F422CC032 Traes_4BL_8CD051A5F Traes_4AL_0B707A57D Traes_5BL_D4F89C0CE Traes_1BL_47F06ED5F Traes_4DL_8C38C21C3 Traes_2AL_118C034CF Traes_4AL_63ED7C6F0 Traes_2AL_665C778FB Traes_5BL_299B9E6A7 Traes_7AL_30F5D9448 Traes_4DL_036EB9067 Traes_4DL_5DD2B4D14 Traes_3AS_040D05FC9 Traes_6DL_D343E8C06 Traes_4BL_A45693D2E Traes_4BL_4F2FC2100 Traes_6DS_7979B425D Traes_6DL_16279F989
Traes_2DL_7D6539BDC Traes_5DL_47EBFD46B TRAES3BF116300010CFD_g Traes_2DS_33F85AF76 TRAES3BF173900010CFD_g Traes_7DL_2357EDD69 Traes_2AL_F974CFFC2 Traes_1BS_E331512D8 Traes_5BL_DA36E44C4 Traes_4BS_0063457D6 TRAES3BF077600100CFD_g Traes_3AS_EBD1E9828 Traes_5DL_78767F75C Traes_5BL_A1D3A3447 TRAES3BF115100020CFD_g Traes_6AS_F9770B3A1 Traes_4BL_BC43D1D05 Traes_1BS_C19C8A810 Traes_1BS_D62813EDF Traes_7AL_18EE69735 Traes_5BL_6BCBA49F9 Traes_1DS_839415026 Traes_1AL_738358449 TRAES3BF030500030CFD_g Traes_5DL_5E42F5410
Traes_5BS_6CEFA0201 Traes_5DS_7203420AE Traes_5DL_27BC2D8FE Traes_4AS_296775EE4 Traes_2DL_0596955A6 Traes_7AS_0F0291904 Traes_6AS_90DEDA6E3 Traes_2DL_9F8AC7245 Traes_2AS_F50E478D7 TRAES3BF265100010CFD_g Traes_2BS_B98E8975C Traes_7AS_17039715B Traes_7AL_D1DB1B9EE Traes_7DL_385BBE1CF Traes_2DS_D978D530B Traes_5BS_65075BADD Traes_2DS_3A7DF6F001 Traes_2AS_0287FED2F Traes_7DL_F55E0CA6A Traes_4DL_B44A73782 EPlTAEG00000007811 Traes_4AL_BC16B7AE0 Traes_6DL_ECAA4E26E Traes_2AS_2193EC16F Traes_5DL_63153BD0C
TRAES3BF154700020CFD_g Traes_6DL_1B8AB98C6 Traes_6AS_ADF15BE45 Traes_3DL_1A8077138 Traes_7AL_1BAB53DCE Traes_5DL_459051A69 Traes_6AS_7D9BD122A Traes_2BL_B8C9EB3EA Traes_5BL_78F1AF153 Traes_1BS_E9A9CB13C Traes_6DL_D4D750D7C Traes_3DL_135DC9007 Traes_6DS_05165CAE1 Traes_4DL_B0619B36C Traes_4BS_2A7D13468 Traes_2AL_FD91EC97F Traes_1BS_6CDC06589 Traes_4AL_DA2E8C68F Traes_3DL_1419C0BFE Traes_2BS_D37BB541B Traes_7DS_3D49B9F9B TRAES3BF005300020CFD_g Traes_6AS_AE7376F74 Traes_6DS_93C7DA2261 Traes_5BL_3DB4642B2
Traes_4AS_D14F0A48B Traes_6AL_B5FCB72721 Traes_2BL_1D4409288 TRAES3BF080500030CFD_g TRAES3BF077300080CFD_g Traes_4DS_374DADA2A TRAES3BF052700180CFD_g Traes_5BL_8E9DF17A7 Traes_4BS_33E65D680 Traes_5BL_1E6720B2B Traes_2BS_DF4ACC801 Traes_5DL_DD86DDE40 Traes_1BL_59141668C Traes_4BS_375EF1D15 Traes_7AL_A1EA63AD2 Traes_2BS_7C5E4A8F7 Traes_4DL_2362A8394 TRAES3BF093700020CFD_g Traes_2DS_C8CC2F963 Traes_2AS_EC7E6EAF0 Traes_4DL_6A67C88DE Traes_6BL_C19E8EDED TRAES3BF058100180CFD_g Traes_2BL_D740F091E1 Traes_2BL_496196DD7
TRAES3BF181300040CFD_g Traes_6DS_736C683F8 TRAES3BF088400010CFD_g Traes_1AL_70FECD929 Traes_5DL_A407C0EA0 Traes_4BL_3E65ACF2B Traes_1DS_6BA87D1DA TRAES3BF064800210CFD_g Traes_7AS_029618A70 Traes_3AL_2257408CA Traes_1BL_C0641E11A Traes_7DS_22BF4A84B TRAES3BF054200030CFD_g Traes_1DL_7EF27C52F Traes_7AS_E8E92285C Traes_5BL_37ECD3B1E Traes_1AS_12E5ECBE2 Traes_5BL_5361C483D Traes_4DL_1005826D8 TRAES3BF160000020CFD_g Traes_2DS_072F43960 Traes_5BS_7652B6AF8 Traes_5BL_DD85571B0 Traes_5BL_F0528FEF9 TRAES3BF005200010CFD_g
Traes_3AL_F777559B7 Traes_1BL_DBC65131C Traes_6DL_07D006726 Traes_6DL_04F818D04 Traes_2BS_D4C361AF4 Traes_2DL_0C928B2CF Traes_2DS_2BD836C0A Traes_4DS_ED23CCC93 TRAES3BF090100050CFD_g Traes_3DS_51A589227 Traes_7DL_F08C3716A Traes_2BL_4351328BC Traes_5BL_CB4EED072 Traes_2BL_AC94170AA Traes_7DS_75E5A9194 Traes_2DL_B03D94E42 Traes_2AL_462550327 Traes_5DL_7B9A37F48 Traes_7AL_1D6532CA4 Traes_3B_90535BAF7 Traes_1DL_CD63A9CDD Traes_7AS_4E5B33026 Traes_5DL_9ED6A8DF6 Traes_6AL_E8CBF8FDB Traes_2BL_25A916388
Traes_1AL_0D46979E7 Traes_3AL_EEEA5630E Traes_6AL_DDD0E45BA Traes_2BL_32439B4F3 Traes_5DL_F67EE2F00 Traes_6BS_59997C24A TRAES3BF091500070CFD_g Traes_1AS_0032E498D TRAES3BF044100050CFD_TG Traes_4BL_D47A234C9 TRAES3BF066000050CFD_g Traes_4DS_EAB9A69C5 EPlTAEG00000008456 Traes_4BS_D9C942644 Traes_5DS_40999A993 Traes_1BS_EA92271FC Traes_4DS_AF119AA17 Traes_1AS_A4687B896 Traes_4AS_4C8DE9079 Traes_4AL_C43A8327A Traes_2DL_DC16D0749 Traes_1BS_A0B7EE323 Traes_5BL_0E86495BC Traes_2AS_AC5323E2C Traes_2BS_8FA75AFCF
Traes_7AL_184C5BD7D Traes_4AL_B94DFE59A Traes_3AL_A60955C82 Traes_7DL_FE5FE9B5A TRAES3BF078000110CFD_g Traes_7DL_E841BC59A Traes_4DS_D522A4EC1 Traes_5AL_48656183D Traes_7DL_A3EFB1DF31 Traes_2AL_A1F33894A Traes_2AL_5C9497802 Traes_6DL_8BB9C8AB8 Traes_7AL_DA0239FF0 Traes_1AS_DA7EFB1F9 Traes_7DL_06785BEE8 Traes_6AS_D9CFC4A66 Traes_5DL_DCD57A320 EPlTAEG00000008554 Traes_2BS_F7DCC979B Traes_6AL_6E7FFF693 Traes_3AS_D642DE40E TRAES3BF061200040CFD_g Traes_6DL_59DB06B9F Traes_5DS_AB285A6A9 TRAES3BF060200160CFD_g
Traes_4DS_0A2851AA7 Traes_2AL_6FF2654B3 TRAES3BF024300300CFD_g Traes_4BS_BDB56BC90 Traes_2BS_B3411790F TRAES3BF025200040CFD_g Traes_2AL_EC2CE85AC Traes_5DL_5DE2607B8 Traes_5BL_91AB4844C Traes_1BS_B9324E371 Traes_1AS_F5B742322 TRAES3BF169000080CFD_g Traes_2BS_F44F5478A Traes_4DS_6BE8F994B Traes_4AL_922EC410A Traes_5BS_51EB211F7 Traes_2DS_A5B0DB915 Traes_1BS_4E11D205D TRAES3BF083200010CFD_g Traes_7AL_7E9DBFDC9 TRAES3BF048400050CFD_g TRAES3BF279600060CFD_g TRAES3BF064500030CFD_g TRAES3BF026500020CFD_g Traes_4BS_D5C6F016C
Traes_7BS_96C471A5F Traes_6DL_6F5E06DB4 Traes_2DS_33407DA96 TRAES3BF068900030CFD_g TRAES3BF060600040CFD_g Traes_1BS_9AD3B3BE2 Traes_7AS_E66C3CC1B Traes_5BL_E8D36EEA8 Traes_1DL_1F7D352CA Traes_4AS_DD03900CB Traes_7DL_EB22D3FCE Traes_2AS_C9B034A45 Traes_2AL_C4E725422 Traes_2AS_C2A953FC4 Traes_2BS_999491428 Traes_1AL_CE213159D Traes_7BS_5E72F0204 Traes_5DL_F44F95251 Traes_4BS_F6EE1E42D Traes_3AS_9C6E6D8FE Traes_1DS_5373F0292 Traes_2BL_22F3374AA Traes_6AS_DAD48FFD9 Traes_4AS_2B4080604 Traes_6BL_A94CFD289
Traes_1DS_6BB72A9B9 TRAES3BF064800160CFD_g Traes_2BL_271AB5F84 Traes_2BL_17BBD9B5C1 EPlTAEG00000004114 Traes_6DS_0ACE5E5F8 Traes_4AL_887038934 TRAES3BF044000020CFD_g Traes_7DL_5577D38E8 Traes_2BL_A5BFA97B9 Traes_2BL_A94143EB81 TRAES3BF058100160CFD_g Traes_5BS_8845C568B TRAES3BF073700090CFD_g Traes_7BL_43CA049F0 Traes_6DS_CA4C01DEF Traes_7DL_4ABF3A54D Traes_2BL_94E2CEC46 Traes_6BL_7588D9E19 Traes_2BL_C56E426AC TRAES3BF035200100CFD_g Traes_4AS_8E840E625 Traes_6AL_AE7423361 Traes_2BL_F4A606767 Traes_4DL_23BF1E242
Traes_2DS_3C3A2A12A Traes_4AS_7C2F7C4F6 Traes_5DL_E85FB920C Traes_1DL_A1DBDA5EB Traes_4AL_6411D2E1F Traes_4AS_1658FFBB2 Traes_2DL_620E5D504 Traes_4AL_DEDDEE2BB TRAES3BF067800060CFD_g TRAES3BF082800140CFD_g Traes_6DS_188F5C9A2 Traes_5BS_0CF174D11 Traes_2BL_10D88197D Traes_1DS_75204F135 Traes_4DS_F0C4FFBA9 Traes_6AL_182AC0B59 Traes_4DL_FF875392B TRAES3BF118300050CFD_g Traes_4DL_BDA6A7C47 Traes_1BL_350FEEE18 Traes_4AL_DFFEABB2B Traes_7DS_F5A893DE5 Traes_2BL_631F0C8BA Traes_4DS_7610E7772 Traes_4AL_81D65697C
EPlTAEG00000001509 Traes_5BL_852C30796 Traes_5AL_F1F4F4AFC Traes_1DS_550739F69 Traes_7BL_251987AFE Traes_6DL_00650EDD1 Traes_2DL_599602395 Traes_2AL_B2702445B Traes_5DL_DFB3C019B Traes_2DL_4D260CDD4 Traes_5DL_937130E7B Traes_1AL_1D8244B27 Traes_2DS_D9597124C Traes_7DL_7BAA9EBDD Traes_7BL_9D56CA779 Traes_2DS_D0816D90C Traes_3AL_20D4B74A5 Traes_6AL_DFEC1189D1 Traes_2BS_0DAA8A464 Traes_1AL_6F9D822D0 Traes_4BS_E175EFCE9 Traes_1BS_544D2707F TRAES3BF033000050CFD_g Traes_2BS_E67494A11 TRAES3BF249900010CFD_g
Traes_4DL_CB51A60CF Traes_5DL_8B653AFEC Traes_1BL_9DDD4D7DE Traes_5BL_9F0C01FC5 Traes_7AS_B212D4104 EPlTAEG00000007412 Traes_4AS_2558D388E Traes_2DL_9FC19CCF8 Traes_1AL_7C84271CC Traes_5AL_CD9481C81 Traes_2AS_F7EAB086C TRAES3BF090400090CFD_g Traes_5BS_F5CC380DC1 Traes_4AL_0021A0CA6 Traes_2DS_C8CA39D44 Traes_4DS_75576F61B Traes_1AL_0B9F7C67F TRAES3BF051200030CFD_g Traes_5DS_0188CB5B2 TRAES3BF101100180CFD_g TRAES3BF057900040CFD_g Traes_2AS_3A14BBA07 Traes_1BL_EB9980C15 Traes_7AS_9F337BB2C Traes_5BL_A3D471A6F2
Traes_2BS_4A791A7F6 Traes_7AL_84F34A1C2 Traes_4AS_57A0BC13C Traes_7DL_85376794B Traes_6AS_559BB058F Traes_4DS_5B754E819 Traes_6AL_E321E35A0 Traes_6BL_2B9222522 EPlTAEG00000008338 Traes_1AL_F3CFD43EB Traes_7BL_07C81E65D TRAES3BF022400040CFD_g Traes_3AS_D687968CC TRAES3BF063400010CFD_g TRAES3BF075400020CFD_g TRAES3BF028400030CFD_g Traes_6AS_08ADDC621 Traes_4BS_6C8C96440 Traes_5BS_B95A8ECC9 TRAES3BF173900040CFD_g Traes_5DL_E18B82DC0 Traes_3DL_CCCAF26BC Traes_3AL_10664718A EPlTAEG00000006742 EPlTAEG00000001996
Traes_6DL_461005316 Traes_5BL_A9C03A6D1 EPlTAEG00000007278 Traes_5BL_E3FAB67B8 Traes_5DS_C679D8A26 Traes_5DL_31D99A5E4 Traes_6DL_47D687957 Traes_7DL_6D6E5988C Traes_2AS_697562C77 TRAES3BF103100010CFD_g Traes_1DS_F50F4FD97 Traes_7DL_B0FC8A744 Traes_6DL_6FAD063EE Traes_5BL_A64EEA2EE Traes_2BS_7E7E33943 Traes_7DS_043F7ABB5 EPlTAEG00000003519 Traes_5BL_AF481EB9B Traes_6DS_AFCDCF3F8 Traes_5DL_DAED86B86 Traes_5AS_2F996234C TRAES3BF052700190CFD_g Traes_3DL_AB5137852 EPlTAEG00000009606 Traes_7AS_F15CD856D
Traes_4AL_5DE43D655 TRAES3BF048700090CFD_g Traes_5BL_5775485E4 Traes_4BS_E134497CD TRAES3BF138600020CFD_g Traes_7AS_1135BEC74 Traes_7DS_A4A794079 Traes_5BL_65826E1A1 Traes_2AL_E70EB4142 Traes_5DL_DFE47E78E Traes_7AS_BBE386C09 Traes_6DL_D12A6B069 Traes_2DL_AD8A37DFA Traes_1BL_3727B0AB8 Traes_2DS_DF1680D79 Traes_4AL_8A0FB93C1 Traes_6AS_39971C41C Traes_7BL_53AA25AA1 EPlTAEG00000000743 Traes_5DL_A7B727074 Traes_4AL_12862D3F2 Traes_2BL_4288159C3 Traes_5DL_0107C8C3A TRAES3BF089400060CFD_g Traes_5DL_E524657DB
Traes_2DL_0DFD03C43 Traes_1BS_9DCBAC6D4 TRAES3BF082100060CFD_g EPlTAEG00000009556 Traes_2AL_6FB866E70 Traes_5DS_3A7496DFA TRAES3BF043700090CFD_g Traes_1BL_DA6486931 TRAES3BF045500140CFD_g Traes_1AS_ECBA655E1 Traes_6DS_E95930B7D TRAES3BF043400010CFD_g Traes_6DS_0077155BE Traes_7AL_96FC42415 Traes_6DL_256D92F8A Traes_2AL_771E5F392 TRAES3BF089600030CFD_g Traes_2BL_B6C152F8D Traes_3B_3BF0CF5B8 Traes_1AS_4850C3189 Traes_5DL_E384942A61 Traes_5DL_23458B3EB EPlTAEG00000007407 Traes_2DL_2BC61A322 Traes_6AL_856B15B49
Traes_7DS_F39A5C793 TRAES3BF104400150CFD_g Traes_2AL_43A6ED87C Traes_5BL_F6A325D18 Traes_7DL_0CB0BE67D Traes_2BS_BBECFF21B Traes_5DL_E4107D149 TRAES3BF272900030CFD_g Traes_4BS_D7CB5F505 Traes_6DS_BBF9D74E5 Traes_7DS_CBBDC3EF9 Traes_1AL_C74CE5520 Traes_4AL_3D689F240 TRAES3BF042800050CFD_g Traes_5DL_08F2AD003 Traes_6AS_97F4D73A5 Traes_5DS_A3DAD76D5 Traes_5BL_B5FEA5AD6 Traes_5DS_0357783F4 Traes_2BS_9CB52FFC4 Traes_6AS_69A0BEB68 TRAES3BF077900060CFD_g Traes_1AS_897ABA050 Traes_7DS_17E147619 TRAES3BF057900120CFD_g
Traes_5DL_B50ED8913 Traes_7AL_093A793A0 TRAES3BF050800230CFD_g Traes_5BL_9054A875E Traes_4DS_98C24B3D0 Traes_7DS_FEB82EBA4 Traes_4AL_E95E68A9C Traes_2BS_E2EDA1CE91 Traes_2DL_F4A8BA527 TRAES3BF272600010CFD_g Traes_5DS_2B00024EF Traes_6AS_B5ED3BA5B TRAES3BF136600050CFD_g Traes_5BL_573ABF1D7 TRAES3BF060500340CFD_g Traes_5DL_2FE2243C6 Traes_2AL_1D7D3D0DE Traes_7AL_0F6AEC3A5 TRAES3BF020100010CFD_g Traes_4BL_FBCD190E5 Traes_1BL_50DFD3B71 Traes_4AL_BE200647B Traes_2DS_A8B6703C5 Traes_6BS_099E831C7 Traes_4DS_C6648E862
